A KEGG organism pathway
Organism: Cellulosimicrobium protaetiae (Prokaryotes > Bacteria > Actinomycetota > Cellulosimicrobium)
Projected from a reference pathway through KEGG orthologs, so not all of it need apply to this organism.

Reaction sequence 1
1. L-Valine <=> 3-Methyl-2-oxobutanoic acid. L-Valine + 2-Oxoglutarate <=> 3-Methyl-2-oxobutanoic acid + L-Glutamate (R01214, EC 2.6.1.42). Catalysed by branched-chain amino acid aminotransferase: FIC82_008845, FIC82_012555.
2. 3-Methyl-2-oxobutanoic acid => 2-Dehydropantoate. 5,10-Methylenetetrahydrofolate + 3-Methyl-2-oxobutanoic acid + H2O <=> Tetrahydrofolate + 2-Dehydropantoate (R01226, EC 2.1.2.11). Catalysed by 3-methyl-2-oxobutanoate hydroxymethyltransferase: panB (FIC82_010190).
3. 2-Dehydropantoate <=> (R)-Pantoate. (R)-Pantoate + NADP+ <=> 2-Dehydropantoate + NADPH + H+ (R02472, EC 1.1.1.169). Catalysed by 2-dehydropantoate 2-reductase: FIC82_000710.
4. New starting compound: L-Aspartate => beta-Alanine. L-Aspartate <=> beta-Alanine + CO2 (R00489, EC 4.1.1.11). Catalysed by aspartate 1-decarboxylase: FIC82_005910.
5. (R)-Pantoate + beta-Alanine => Pantothenate. ATP + (R)-Pantoate + beta-Alanine <=> AMP + Diphosphate + Pantothenate (R02473, EC 6.3.2.1). Catalysed by pantoate--beta-alanine ligase: FIC82_005905.

Reaction sequence 2
1. Pantothenate => D-4'-Phosphopantothenate. ATP + Pantothenate <=> ADP + D-4'-Phosphopantothenate (R03018, EC 2.7.1.33). Catalysed by type I pantothenate kinase: FIC82_016515.
2. D-4'-Phosphopantothenate => (R)-4'-Phosphopantothenoyl-L-cysteine. CTP + D-4'-Phosphopantothenate + L-Cysteine <=> CMP + Diphosphate + (R)-4'-Phosphopantothenoyl-L-cysteine (R04231, EC 6.3.2.5). Catalysed by phosphopantothenoylcysteine decarboxylase / phosphopantothenate---cysteine ligase: coaBC (FIC82_012200).
3. (R)-4'-Phosphopantothenoyl-L-cysteine => Pantetheine 4'-phosphate. (R)-4'-Phosphopantothenoyl-L-cysteine <=> Pantetheine 4'-phosphate + CO2 (R03269, EC 4.1.1.36). Catalysed by phosphopantothenoylcysteine decarboxylase / phosphopantothenate---cysteine ligase: coaBC.
4. Pantetheine 4'-phosphate <=> Dephospho-CoA. ATP + Pantetheine 4'-phosphate <=> Diphosphate + Dephospho-CoA (R03035, EC 2.7.7.3). Catalysed by pantetheine-phosphate adenylyltransferase: coaD (FIC82_009220).
5. Dephospho-CoA => CoA. ATP + Dephospho-CoA <=> ADP + CoA (R00130, EC 2.7.1.24). Catalysed by dephospho-CoA kinase: FIC82_011275.

Further reactions
- 3-Aminopropanal => beta-Alanine. 3-Aminopropanal + NAD+ + H2O <=> beta-Alanine + NADH + H+ (R00904, EC 1.2.1.3). Catalysed by aldehyde dehydrogenase (NAD+): FIC82_014995.
- CoA + Apo-[acyl-carrier protein] => Acyl-carrier protein + Adenosine 3',5'-bisphosphate. CoA + Apo-[acyl-carrier protein] <=> Adenosine 3',5'-bisphosphate + Acyl-carrier protein (R01625, EC 2.7.8.7, 2.7.8.-). Catalysed by holo-[acyl-carrier protein] synthase: FIC82_016505; 4'-phosphopantetheinyl transferase: FIC82_001555.
- Pyruvate => (S)-2-Acetolactate. (S)-2-Acetolactate + CO2 <=> 2 Pyruvate (R00226, EC 2.2.1.6). Catalysed by acetolactate synthase I/II/III large subunit: FIC82_008815; acetolactate synthase I/III small subunit: ilvN (FIC82_008820).
- (S)-2-Acetolactate => (R)-2,3-Dihydroxy-3-methylbutanoate. (R)-2,3-Dihydroxy-3-methylbutanoate + NADP+ <=> (S)-2-Acetolactate + NADPH + H+ (R04439, EC 1.1.1.86). Catalysed by ketol-acid reductoisomerase: ilvC (FIC82_008825).
- (R)-2,3-Dihydroxy-3-methylbutanoate => 3-Methyl-2-oxobutanoic acid. (R)-2,3-Dihydroxy-3-methylbutanoate <=> 3-Methyl-2-oxobutanoic acid + H2O (R04441, EC 4.2.1.9). Catalysed by dihydroxy-acid dehydratase: ilvD (FIC82_008760), ilvD (FIC82_008765).
- 5,6-Dihydrouracil => 3-Ureidopropionate. 5,6-Dihydrouracil + H2O <=> 3-Ureidopropionate (R02269, EC 3.5.2.2). Catalysed by dihydropyrimidinase: hydA (FIC82_014935).
- 3-Ureidopropionate => beta-Alanine. 3-Ureidopropionate + H2O <=> beta-Alanine + CO2 + Ammonia (R00905, EC 3.5.1.6). Catalysed by beta-ureidopropionase: FIC82_014940.
- Pantetheine => Pantetheine 4'-phosphate. ATP + Pantetheine <=> ADP + Pantetheine 4'-phosphate (R02971, EC 2.7.1.33). Catalysed by type I pantothenate kinase: FIC82_016515.
- N-((R)-Pantothenoyl)-L-cysteine => (R)-4'-Phosphopantothenoyl-L-cysteine. ATP + N-((R)-Pantothenoyl)-L-cysteine <=> ADP + (R)-4'-Phosphopantothenoyl-L-cysteine (R04391, EC 2.7.1.33). Catalysed by type I pantothenate kinase: FIC82_016515.

Name of this pathway: Pantothenate and CoA biosynthesis - Cellulosimicrobium protaetiae
KEGG pathway cprt00770
Class: Metabolism > Metabolism of cofactors and vitamins

Modules complete in this genome
- Valine/isoleucine biosynthesis, pyruvate => valine / 2-oxobutanoate => isoleucine (M00019)
- Pantothenate biosynthesis, valine/L-aspartate => pantothenate (M00119)
- Coenzyme A biosynthesis, pantothenate => CoA (M00120)
